One subsystem of AGORA2 Cloacibacterium normanense DSM 15886, a genome-scale metabolic model of Cloacibacterium normanense DSM 15886, version 2.01: 17 reactions and 13 genes.

1. aconitase (half-reaction A, Citrate hydro-lyase), EC 4.2.1.3
   Citrate ⇌ cis-Aconitate + H2O  (cytosol)
   Genes: BLT24_RS03605 or (unknown gene and BLT24_RS03610)

2. aconitase (half-reaction B, Isocitrate hydro-lyase), EC 4.2.1.3
   cis-Aconitate + H2O ⇌ Isocitrate  (cytosol)
   Genes: BLT24_RS03605 or (unknown gene and BLT24_RS03610)

3. Isocitrate lyase, EC 4.1.3.1
   Isocitrate → glyoxylate + Succinate  (cytosol)
   Genes: BLT24_RS10735

4. succinate dehydrogenase, EC 1.3.5.2
   FAD + Succinate ⇌ FADH2 + Fumarate  (cytosol)
   Genes: BLT24_RS02360 and unknown gene and BLT24_RS02355

5. fumarate reductase, EC 1.3.99.1
   Fumarate + Menaquinol 8 → Menaquinone 8 + Succinate  (cytosol)
   Genes: BLT24_RS02355 or (BLT24_RS02360 and BLT24_RS02355)

6. succinate dehydrogenase (irreversible), EC 1.3.5.2
   Ubiquinone-8 + Succinate → Fumarate + Ubiquinol-8  (cytosol)
   Genes: BLT24_RS02355 or (BLT24_RS02360 and BLT24_RS02355)

7. fumarate reductase, EC 1.3.99.1
   2-Demethylmenaquinol 8 + Fumarate → 2-Demethylmenaquinone 8 + Succinate  (cytosol)
   Genes: BLT24_RS02355 or (BLT24_RS02360 and BLT24_RS02355)

8. succinyl-CoA synthetase (ADP-forming), EC 6.2.1.5
   ATP + CoA + Succinate ⇌ ADP + phosphate + Succinyl-CoA  (cytosol)
   Genes: BLT24_RS11175 and BLT24_RS11475

9. succinyl-CoA:enzyme N6-(dihydrolipoyl)lysine S-succinyltransferase, irreversible
   dihydrolipoamide + Succinyl-CoA → S-Succinyldihydrolipoamide + CoA  (cytosol)
   Genes: BLT24_RS10055

10. 3-Carboxy-1-hydroxypropyl-ThPP:lipoamide, EC 1.2.4.2
   3-Carboxy-1-hydroxypropyl-ThPP + lipoamide ⇌ S-Succinyldihydrolipoamide + Thiamine diphosphate  (cytosol)
   Genes: BLT24_RS10065

11. 2-oxoglutarate dehydrogenase, EC 1.2.4.2
   2-Oxoglutarate + H+ + Thiamine diphosphate → 3-Carboxy-1-hydroxypropyl-ThPP + CO2  (cytosol)
   Genes: BLT24_RS10065

12. fumarate reductase, EC 1.3.99.1
   Fumarate + Ubiquinol-8 → Ubiquinone-8 + Succinate  (cytosol)

13. Fumarase, EC 4.2.1.2
   Fumarate + H2O ⇌ L-malate  (cytosol)
   Genes: BLT24_RS03870

14. Malate Dehydrogenase, EC 1.1.1.299, 1.1.1.37
   L-malate + NAD+ ⇌ H+ + NADH + Oxaloacetate  (cytosol)
   Genes: BLT24_RS11870

15. Oxaloacetate synthase, reversible, EC 2.3.3.1, 2.3.3.3, 4.1.3.7
   Citrate + CoA + H+ ⇌ Acetyl-CoA + H2O + Oxaloacetate  (cytosol)
   Genes: BLT24_RS09480

16. phosphoenolpyruvate carboxykinase, EC 4.1.1.49
   ATP + Oxaloacetate → ADP + CO2 + Phosphoenolpyruvate  (cytosol)
   Genes: BLT24_RS06055

17. succinate dehyrdogenase, EC 1.3.99.1
   FADH2 + Ubiquinone-8 ⇌ FAD + Ubiquinol-8  (cytosol)
   Genes: BLT24_RS02355 and BLT24_RS02360

Genes: BLT24_RS10065, BLT24_RS03605, BLT24_RS03610, BLT24_RS02355, BLT24_RS02360, BLT24_RS03870, BLT24_RS10735, BLT24_RS11870, BLT24_RS09480, BLT24_RS06055, BLT24_RS11175, BLT24_RS11475, BLT24_RS10055

Subsystem: Citric acid cycle